# Pyruvate metabolism - Treponema paraluiscuniculi Cuniculi A
KEGG pathway tpl00620
Organism: Treponema paraluiscuniculi Cuniculi A (Prokaryotes > Bacteria > Spirochaetota > Treponema)
Derived from the reference map by orthology, which does not show that the pathway is active here.
Class: Metabolism > Carbohydrate metabolism

Phosphate acetyltransferase-acetate kinase pathway, acetyl-CoA => acetate (module M00579, complete in this genome):
1) Acetyl-CoA <=> Acetyl phosphate. Acetyl-CoA + Orthophosphate <=> CoA + Acetyl phosphate (R00230, EC 2.3.1.8). Catalysed by phosphate acetyltransferase: pta (TPCCA_0094).
2) Acetyl phosphate <=> Acetate. ATP + Acetate <=> ADP + Acetyl phosphate (R00315, EC 2.7.2.1). Catalysed by acetate kinase: ackA (TPCCA_0476).

Further reactions:
- Pyruvate <=> Acetyl-CoA. 2 Reduced ferredoxin + Acetyl-CoA + CO2 + 2 H+ <=> 2 Oxidized ferredoxin + Pyruvate + CoA (R01196, EC 1.2.7.1). Catalysed by pyruvate-ferredoxin/flavodoxin oxidoreductase: TPCCA_0939.
- Pyruvate <=> Acetyl-CoA. Pyruvate + CoA + Oxidized flavodoxin <=> Acetyl-CoA + CO2 + Reduced flavodoxin (R10866, EC 1.2.8.1). Catalysed by pyruvate-ferredoxin/flavodoxin oxidoreductase: TPCCA_0939.
- Pyruvate <=> Phosphoenolpyruvate. ATP + Pyruvate + Orthophosphate <=> AMP + Phosphoenolpyruvate + Diphosphate (R00206, EC 2.7.9.1). Catalysed by pyruvate, orthophosphate dikinase: ppdK (TPCCA_0746).
- (R)-Lactate <=> Pyruvate. (R)-Lactate + NAD+ <=> Pyruvate + NADH + H+ (R00704, EC 1.1.1.28). Catalysed by D-lactate dehydrogenase: ldhA (TPCCA_0037).
- Oxaloacetate <=> Phosphoenolpyruvate. GTP + Oxaloacetate <=> GDP + Phosphoenolpyruvate + CO2 (R00431, EC 4.1.1.32). Catalysed by phosphoenolpyruvate carboxykinase (GTP): pckG (TPCCA_0122).
- Oxaloacetate <=> Phosphoenolpyruvate. ITP + Oxaloacetate <=> IDP + Phosphoenolpyruvate + CO2 (R00726, EC 4.1.1.32). Catalysed by phosphoenolpyruvate carboxykinase (GTP): pckG.
- Oxaloacetate => Pyruvate. Oxaloacetate + 2 Sodium cation <=> Pyruvate + CO2 + 2 Sodium cation (R12212, EC 7.2.4.2). Catalysed by oxaloacetate decarboxylase (Na+ extruding) subunit alpha: oadA (TPCCA_0056); oxaloacetate decarboxylase (Na+ extruding) subunit gamma: oadG (TPCCA_0055); carboxybiotin decarboxylase: oadB (TPCCA_0057).

Modules complete in this genome:
- Phosphate acetyltransferase-acetate kinase pathway, acetyl-CoA => acetate (M00579)
- Pyruvate oxidation, pyruvate => acetyl-CoA (M00307)
